# Cell cycle organisation > cytokinesis > cell-plate formation > phragmoplastin (DRP1)

Organism: Prasinoderma coloniale
Source: MapMan bin assignment (PLAZA 5.0)

Genes assigned to this bin (1):
- PRCOL_00006766

Identifier: 13.4.2.6
Parent bin: Cell cycle organisation > cytokinesis > cell-plate formation
